Lipid metabolism > sphingolipid metabolism > ceramide biosynthesis > serine C-palmitoyltransferase activity > serine C-palmitoyltransferase complex > small regulatory subunit ssSPT
Oryza sativa Japonica Group, MapMan bin assignment (MapMan store resource 541)

Identifier: 5.4.1.1.1.3
Parent bin: Lipid metabolism > sphingolipid metabolism > ceramide biosynthesis > serine C-palmitoyltransferase activity > serine C-palmitoyltransferase complex

Genes assigned to this bin (4):
LOC4343112, LOC_Os07g26600, LOC4343114, LOC_Os04g43824
